Organism: Oryzisolibacter propanilivorax. Proteins placed by automatic annotation (unreviewed entries).

Sub-pathway: AMP from ADP
Step 1 of 1: adenylate kinase (EC 2.7.4.3). Genes: adk (SAMN05428957_105200, A0A1G9SX80)
  AMP + ATP = 2 ADP [RHEA:12973]

Sub-pathway: AMP from adenine
Step 1 of 1: adenine phosphoribosyltransferase (EC 2.4.2.7). Genes: apt (SAMN05428957_102444, A0A1G9QMZ2)
  AMP + diphosphate = 5-phospho-alpha-D-ribose 1-diphosphate + adenine [RHEA:16609]

Pathway: AMP biosynthesis via salvage pathway (purine metabolism) in Oryzisolibacter propanilivorax.
